# Valine, leucine and isoleucine biosynthesis - Hartmannibacter diazotrophicus
KEGG pathway hdi00290
Organism: Hartmannibacter diazotrophicus (Prokaryotes > Bacteria > Alphaproteobacteria > Hartmannibacter)
The steps and any description are KEGG's general ones. This genome's genes are matched to them by orthology.
Class: Metabolism > Amino acid metabolism

[Valine/isoleucine biosynthesis, pyruvate => valine / 2-oxobutanoate => isoleucine (module M00019, complete in this genome)]
Step 1: Pyruvate => (S)-2-Acetolactate. (S)-2-Acetolactate + CO2 <=> 2 Pyruvate (R00226, EC 2.2.1.6). Catalysed by acetolactate synthase I/II/III large subunit: gcl (HDIA_0343), ilvG_2 (HDIA_0962), ilvG_3 (HDIA_3099), HDIA_4237, ilvI2 (HDIA_4420); acetolactate synthase I/III small subunit: ilvH (HDIA_4421).
Step 2: (S)-2-Acetolactate <=> 3-Hydroxy-3-methyl-2-oxobutanoic acid (R05071, EC 1.1.1.86). Catalysed by ketol-acid reductoisomerase: ilvC (HDIA_2855).
Step 3: 3-Hydroxy-3-methyl-2-oxobutanoic acid <=> (R)-2,3-Dihydroxy-3-methylbutanoate. (R)-2,3-Dihydroxy-3-methylbutanoate + NADP+ <=> 3-Hydroxy-3-methyl-2-oxobutanoic acid + NADPH + H+ (R04440, EC 1.1.1.86). Catalysed by ketol-acid reductoisomerase: ilvC.
* Alternative to steps 2-3: (S)-2-Acetolactate => (R)-2,3-Dihydroxy-3-methylbutanoate. (R)-2,3-Dihydroxy-3-methylbutanoate + NADP+ <=> (S)-2-Acetolactate + NADPH + H+ (R04439, EC 1.1.1.86). Catalysed by ketol-acid reductoisomerase: ilvC.
Step 4: (R)-2,3-Dihydroxy-3-methylbutanoate => 3-Methyl-2-oxobutanoic acid. (R)-2,3-Dihydroxy-3-methylbutanoate <=> 3-Methyl-2-oxobutanoic acid + H2O (R04441, EC 4.2.1.9). Catalysed by dihydroxy-acid dehydratase: ilvD (HDIA_3708).
Step 5: 3-Methyl-2-oxobutanoic acid => L-Valine. L-Valine + 2-Oxoglutarate <=> 3-Methyl-2-oxobutanoic acid + L-Glutamate (R01214, EC 2.6.1.42). Catalysed by branched-chain amino acid aminotransferase: ilvE_1 (HDIA_1305), dat_1 (HDIA_2357), ilvE_2 (HDIA_2503), ilvE_3 (HDIA_3510).
Step 6: New starting compound: 2-Oxobutanoate => (S)-2-Aceto-2-hydroxybutanoate. Pyruvate + 2-Oxobutanoate <=> (S)-2-Aceto-2-hydroxybutanoate + CO2 (R08648, EC 2.2.1.6). Catalysed by acetolactate synthase I/II/III large subunit: gcl, ilvG_2, ilvG_3, HDIA_4237, ilvI2; acetolactate synthase I/III small subunit: ilvH.
Step 7: (S)-2-Aceto-2-hydroxybutanoate <=> (R)-3-Hydroxy-3-methyl-2-oxopentanoate (R05069, EC 1.1.1.86). Catalysed by ketol-acid reductoisomerase: ilvC.
Step 8: (R)-3-Hydroxy-3-methyl-2-oxopentanoate <=> (R)-2,3-Dihydroxy-3-methylpentanoate. (R)-2,3-Dihydroxy-3-methylpentanoate + NADP+ <=> (R)-3-Hydroxy-3-methyl-2-oxopentanoate + NADPH + H+ (R05068, EC 1.1.1.86). Catalysed by ketol-acid reductoisomerase: ilvC.
Step 9: (R)-2,3-Dihydroxy-3-methylpentanoate => (S)-3-Methyl-2-oxopentanoic acid. (R)-2,3-Dihydroxy-3-methylpentanoate <=> (S)-3-Methyl-2-oxopentanoic acid + H2O (R05070, EC 4.2.1.9). Catalysed by dihydroxy-acid dehydratase: ilvD.
Step 10: (S)-3-Methyl-2-oxopentanoic acid => L-Isoleucine. L-Isoleucine + 2-Oxoglutarate <=> (S)-3-Methyl-2-oxopentanoic acid + L-Glutamate (R02199, EC 2.6.1.42). Catalysed by branched-chain amino acid aminotransferase: ilvE_1, dat_1, ilvE_2, ilvE_3.

[Leucine biosynthesis, 2-oxoisovalerate => 2-oxoisocaproate (module M00432, complete in this genome)]
Step 1: 3-Methyl-2-oxobutanoic acid + Acetyl-CoA => alpha-Isopropylmalate. alpha-Isopropylmalate + CoA <=> Acetyl-CoA + 3-Methyl-2-oxobutanoic acid + H2O (R01213, EC 2.3.3.13). Catalysed by 2-isopropylmalate synthase: leuA_2 (HDIA_2389), leuA_3 (HDIA_2850).
Step 2: alpha-Isopropylmalate <=> (2R,3S)-3-Isopropylmalate. alpha-Isopropylmalate <=> 2-Isopropylmaleate + H2O (R03968, EC 4.2.1.33). Catalysed by 3-isopropylmalate/(R)-2-methylmalate dehydratase large subunit: leuC (HDIA_4012); 3-isopropylmalate/(R)-2-methylmalate dehydratase small subunit: leuD (HDIA_3773). Then: (2R,3S)-3-Isopropylmalate <=> 2-Isopropylmaleate + H2O (R04001, EC 4.2.1.33). Catalysed by 3-isopropylmalate/(R)-2-methylmalate dehydratase large subunit: leuC; 3-isopropylmalate/(R)-2-methylmalate dehydratase small subunit: leuD.
Step 3: (2R,3S)-3-Isopropylmalate => 4-Methyl-2-oxopentanoate. (2R,3S)-3-Isopropylmalate + NAD+ <=> (2S)-2-Isopropyl-3-oxosuccinate + NADH + H+ (R04426, EC 1.1.1.85). Catalysed by 3-isopropylmalate dehydrogenase: leuB (HDIA_3969). Then: 4-Methyl-2-oxopentanoate + CO2 <=> (2S)-2-Isopropyl-3-oxosuccinate (R01652). Non-enzymatic.

[Isoleucine biosynthesis, pyruvate => 2-oxobutanoate (module M00535, partly present)]
Step 1: Pyruvate => (R)-2-Methylmalate. Reaction R07399. No gene is listed for this step.
Step 2: (R)-2-Methylmalate => 2-Methylmaleate. (R)-2-Methylmalate <=> 2-Methylmaleate + H2O (R03896, EC 4.2.1.35). Catalysed by 3-isopropylmalate/(R)-2-methylmalate dehydratase large subunit: leuC; 3-isopropylmalate/(R)-2-methylmalate dehydratase small subunit: leuD.
Step 3: 2-Methylmaleate => D-erythro-3-Methylmalate. 2-Methylmaleate + H2O <=> D-erythro-3-Methylmalate (R03898, EC 4.2.1.35). Catalysed by 3-isopropylmalate/(R)-2-methylmalate dehydratase large subunit: leuC; 3-isopropylmalate/(R)-2-methylmalate dehydratase small subunit: leuD.
Step 4: D-erythro-3-Methylmalate => 2-Oxobutanoate. 2-Oxobutanoate + CO2 + NADH + H+ <=> D-erythro-3-Methylmalate + NAD+ (R00994, EC 1.1.1.85). Catalysed by 3-isopropylmalate dehydrogenase: leuB.

[Further reactions]
* L-Threonine => 2-Oxobutanoate. L-Threonine <=> 2-Oxobutanoate + Ammonia (R00996, EC 4.3.1.19). Catalysed by threonine dehydratase: tdcB_1 (HDIA_1364), tdcB_2 (HDIA_2080), tdcB_3 (HDIA_2722).
* L-Leucine <=> 4-Methyl-2-oxopentanoate. L-Leucine + 2-Oxoglutarate <=> 4-Methyl-2-oxopentanoate + L-Glutamate (R01090, EC 2.6.1.42). Catalysed by branched-chain amino acid aminotransferase: ilvE_1, dat_1, ilvE_2, ilvE_3.

[Modules complete in this genome]
* Valine/isoleucine biosynthesis, pyruvate => valine / 2-oxobutanoate => isoleucine (M00019)
* Isoleucine biosynthesis, threonine => 2-oxobutanoate => isoleucine (M00570)
* Leucine biosynthesis, 2-oxoisovalerate => 2-oxoisocaproate (M00432)
